# Coemansia reversa NRRL 1564 v1.0 (Coere1)

Carbohydrate-active enzymes of this genome, by CAZy family (JGI protein ids).
Taxonomy ID: 763665
Lineage: cellular organisms; Eukaryota; Opisthokonta; Fungi; Fungi incertae sedis; Kickxellomycota; Kickxellomycotina; Kickxellomycetes; Kickxellales; Kickxellaceae; Coemansia; Coemansia reversa
PMID: 25977457
Glycoside Hydrolases (GH) in 70 proteins; GlycosylTransferases (GT) in 69 proteins; Carbohydrate Esterases (CE) in 3 proteins; Auxiliary Activitys (AA) in 34 proteins; Carbohydrate-Binding Modules (CBM) in 7 proteins

GH3
  23599
GH5
  81108
  81109
  45413
  33032
  81110
  94172
GH13+GH133
  81081
GH15
  17467
  39797
GH16
  80531
  83416
  86825
  80297
  7180
  44023
GH17
  82991
  83149
  22492
  82992
GH18
  7721
  85828
  91615
  89549
  88760
  41341
  47663
  88765
  40023
  88766
  88761
  86126
  42864
GH19
  84351
GH20
  10942
  81105
  82912
  17478
GH24
  82215
  81965
  83207
  45146
GH31
  78882
  45715
GH35
  24456
  82488
GH37
  36471
  83440
  82646
GH38
  14290
  83608
  65876
GH46
  23373
  24052
GH47
  18836
  91901
  82420
  25448
  83357
  100864
GH63
  78988
GH72+CBM43
  79161
  82129
GH81
  10735
  64620
GH125
  77726
GH132
  83566
GHnc
  8148
GT1
  36487
  93951
GT2
  41884
  82160
  79909
  46483
  30126
  47458
  94078
  94493
  39016
  82098
  37221
  79355
  90709
GT3
  7338
GT4
  82327
  79957
  80882
  82594
GT8
  39551
  91435
GT15
  23660
  24047
  76191
  84098
  59344
  65445
  82889
  82632
  43539
  22978
  81511
GT20
  80954
  43877
  37461
GT21
  7452
GT22
  96592
  82719
  43163
  35560
GT24
  13858
GT25
  85120
  9052
GT33
  47764
GT35
  42928
GT39
  45348
  81926
  48340
  47041
  94913
  25675
  12133
  91998
  50717
GT41
  82252
GT48
  90543
GT50
  38438
GT57
  36914
  91841
GT58
  26716
GT59
  41657
GT62
  80830
  27484
  42615
GT66
  41475
GT69
  92019
GT76
  6955
GTnc
  82511
CE9
  42206
CEnc
  86008
  87990
AA1
  6850
  39780
  6889
  83430
  94807
  9715
  80076
  50900
  80075
  83576
  82292
  82293
  50039
AA2
  80448
AA6
  83678
  79228
  5794
AA9
  48184
  89911
  19994
  36084
  28738
  11872
  82016
  43850
AA11
  84355
  33908
  84377
  79025
  79027
  79034
  79028
  36584
  79042
CBM21
  80631
CBM48
  79239
CBM48+GH13
  40774
CBM50
  79743
CBM50+CBM50
  82679